MapMan bin: Co-factor and vitamine metabolism > ubiquinone
Species: Chlamydomonas reinhardtii
Database: MapMan bin assignment (MapMan 3, JGI v5.5)
Identifier: 18.8
Parent bin: Co-factor and vitamine metabolism
Child terms with annotated genes: Co-factor and vitamine metabolism > ubiquinone > hexaprenyldihydroxybenzoate methyltransferase (1)

Genes assigned to this bin (3):
- CHLRE_02g111700v5 (uncharacterized protein)
- CHLRE_07g325950v5 (uncharacterized protein)
- CHLRE_02g111650v5 (uncharacterized protein)

Further genes annotated to more specific terms (1):
CHLRE_10g423750v5
